IMP biosynthesis via salvage pathway in Gymnorhina tibicen

Class: Purine metabolism. Proteins placed by automatic annotation (unreviewed entries).

Sub-pathway: IMP from hypoxanthine
Step 1 of 1: hypoxanthine phosphoribosyltransferase (EC 2.4.2.8). Genes: Prtfdc1 (GYMTIB_R11742, A0A7L1BDG3)
  IMP + diphosphate = hypoxanthine + 5-phospho-alpha-D-ribose 1-diphosphate [RHEA:17973]
Step 1 of 1: hypoxanthine phosphoribosyltransferase (EC 2.4.2.8). Genes: Hprt1 (GYMTIB_R14590, A0A7L1APV4)
  IMP + diphosphate = hypoxanthine + 5-phospho-alpha-D-ribose 1-diphosphate [RHEA:17973]
  GMP + diphosphate = guanine + 5-phospho-alpha-D-ribose 1-diphosphate [RHEA:25424]

Not placed at a step:
Other members. Genes: Ampd1 (GYMTIB_R08900, A0A7L1AHD5), Ampd2_0 (GYMTIB_R03048, A0A7L1AHF1), Ampd3 (GYMTIB_R14635, A0A7L1APP7)
